Pathway: Bacterial secretion system - Streptomyces globisporus
KEGG pathway sgb03070
Organism: Streptomyces globisporus (Prokaryotes > Bacteria > Actinomycetota > Streptomyces)
Derived from the reference map by orthology, which does not show that the pathway is active here.
Class: Environmental Information Processing > Membrane transport

## Genes
WQO_05305: preprotein translocase subunit SecD [K03072]
WQO_29745: preprotein translocase subunit SecD [K12257]
WQO_05300: preprotein translocase subunit SecF [K03074]
WQO_21285: preprotein translocase subunit SecE [K03073]
WQO_07460: preprotein translocase subunit SecG [K03075]
WQO_21470: preprotein translocase subunit SecY [K03076]
WQO_05310: preprotein translocase, YajC subunit [K03210]
WQO_12125: hypothetical protein [K03217]
WQO_17240: preprotein translocase YidC [K03217]
WQO_12850: preprotein translocase subunit SecA [K03070; EC 7.4.2.8]
WQO_26045: signal recognition particle-docking protein FtsY [K03110]
WQO_26075: signal recognition particle [K03106; EC 3.6.5.4]
WQO_02640: MttA family protein [K03116]
WQO_05930: preprotein translocase subunit TatA [K03116]
WQO_32895: twin-arginine translocation protein, TatA/E family subunit [K03116]
WQO_23630: preprotein translocase [K03117]
WQO_05925: twin arginine-targeting protein translocase TatC [K03118]
